Pathway: One carbon pool by folate - Methylobacterium radiotolerans
KEGG pathway mrd00670
Organism: Methylobacterium radiotolerans (Prokaryotes > Bacteria > Alphaproteobacteria > Methylobacterium)
The steps and any description are KEGG's general ones. This genome's genes are matched to them by orthology.
Class: Metabolism > Metabolism of cofactors and vitamins

## C1-unit interconversion, prokaryotes (module M00140, complete in this genome)
Step 1: Tetrahydrofolate <=> 5,10-Methylenetetrahydrofolate. 5,10-Methylenetetrahydrofolate + Glycine + H2O <=> Tetrahydrofolate + L-Serine (R00945, EC 2.1.2.1). Catalysed by glycine hydroxymethyltransferase: Mrad2831_3956.
Step 2: 5,10-Methylenetetrahydrofolate <=> 5,10-Methenyltetrahydrofolate. 5,10-Methylenetetrahydrofolate + NADP+ <=> 5,10-Methenyltetrahydrofolate + NADPH (R01220, EC 1.5.1.5). Catalysed by methylenetetrahydrofolate/methylenetetrahydromethanopterin dehydrogenase (NADP+): Mrad2831_3668.
Step 3: 5,10-Methenyltetrahydrofolate <=> 10-Formyltetrahydrofolate. 5,10-Methenyltetrahydrofolate + H2O <=> 10-Formyltetrahydrofolate + H+ (R01655, EC 3.5.4.9). Catalysed by methenyltetrahydrofolate cyclohydrolase: Mrad2831_3667.
Step 4: 10-Formyltetrahydrofolate <=> Tetrahydrofolate. Tetrahydrofolate + Formate + ATP <=> ADP + Orthophosphate + 10-Formyltetrahydrofolate (R00943, EC 6.3.4.3). Catalysed by formate--tetrahydrofolate ligase: Mrad2831_4072.

## Methionine degradation (module M00035, partly present)
Step 1: L-Methionine => S-Adenosyl-L-methionine. Orthophosphate + Diphosphate + S-Adenosyl-L-methionine <=> ATP + L-Methionine + H2O (R00177, EC 2.5.1.6). Catalysed by S-adenosylmethionine synthetase: Mrad2831_4493.
Step 2: S-Adenosyl-L-methionine => S-Adenosyl-L-homocysteine. Reaction R04858. No gene is listed for this step.
Step 3: S-Adenosyl-L-homocysteine => L-Homocysteine. S-Adenosyl-L-homocysteine + H2O <=> Adenosine + L-Homocysteine (R00192, EC 3.13.2.1). Catalysed by adenosylhomocysteinase: Mrad2831_0741.
Step 4: L-Serine + L-Homocysteine => L-Cystathionine. Reaction R01290. No gene is listed for this step.

## Further reactions
  5-Methyltetrahydrofolate <=> Tetrahydrofolate. 5-Methyltetrahydrofolate + L-Homocysteine <=> Tetrahydrofolate + L-Methionine (R00946, EC 2.1.1.13). Catalysed by 5-methyltetrahydrofolate--homocysteine methyltransferase: Mrad2831_2123.
  5,10-Methylenetetrahydrofolate <=> Dihydrofolate. dUMP + 5,10-Methylenetetrahydrofolate <=> Dihydrofolate + dTMP (R02101, EC 2.1.1.45). Catalysed by thymidylate synthase: Mrad2831_4525.
  Dihydrofolate <=> Tetrahydrofolate. Tetrahydrofolate + NAD+ <=> Dihydrofolate + NADH + H+ (R00936, EC 1.5.1.3). Catalysed by dihydrofolate reductase: Mrad2831_4526.
  Dihydrofolate <=> Tetrahydrofolate. Tetrahydrofolate + NADP+ <=> Dihydrofolate + NADPH + H+ (R00939, EC 1.5.1.3). Catalysed by dihydrofolate reductase: Mrad2831_4526.
  5,10-Methylenetetrahydrofolate => 5-Methyltetrahydrofolate. 5-Methyltetrahydrofolate + NAD+ <=> 5,10-Methylenetetrahydrofolate + NADH + H+ (R07168, EC 1.5.1.54). Catalysed by methylenetetrahydrofolate reductase (NADH): Mrad2831_2124.
  Folinic acid => 5,10-Methenyltetrahydrofolate. ATP + Folinic acid + H+ <=> ADP + Orthophosphate + 5,10-Methenyltetrahydrofolate (R02301, EC 6.3.3.2). Catalysed by 5-formyltetrahydrofolate cyclo-ligase: Mrad2831_5362.
  5,10-Methenyltetrahydrofolate => Tetrahydrofolate. 5'-Phosphoribosylglycinamide + 5,10-Methenyltetrahydrofolate + H2O <=> 5'-Phosphoribosyl-N-formylglycinamide + Tetrahydrofolate (R04326, EC 2.1.2.2). Catalysed by phosphoribosylglycinamide formyltransferase 1: Mrad2831_0490.
  10-Formyltetrahydrofolate <=> Tetrahydrofolate. 10-Formyltetrahydrofolate + 5'-Phosphoribosylglycinamide <=> Tetrahydrofolate + 5'-Phosphoribosyl-N-formylglycinamide (R04325, EC 2.1.2.2). Catalysed by phosphoribosylglycinamide formyltransferase 1: Mrad2831_0490.
  10-Formyltetrahydrofolate <=> Tetrahydrofolate. 10-Formyltetrahydrofolate + 1-(5'-Phosphoribosyl)-5-amino-4-imidazolecarboxamide <=> Tetrahydrofolate + 1-(5'-Phosphoribosyl)-5-formamido-4-imidazolecarboxamide (R04560, EC 2.1.2.3). Catalysed by phosphoribosylaminoimidazolecarboxamide formyltransferase / IMP cyclohydrolase: Mrad2831_5593.
  Folate => Tetrahydrofolate. Tetrahydrofolate + 2 NAD+ <=> Folate + 2 NADH + 2 H+ (R00937, EC 1.5.1.3). Catalysed by dihydrofolate reductase: Mrad2831_4526.
  Folate => Tetrahydrofolate. Tetrahydrofolate + 2 NADP+ <=> Folate + 2 NADPH + 2 H+ (R00940, EC 1.5.1.3). Catalysed by dihydrofolate reductase: Mrad2831_4526.
  Folate <=> Dihydrofolate. Dihydrofolate + NAD+ <=> Folate + NADH + H+ (R02235, EC 1.5.1.3). Catalysed by dihydrofolate reductase: Mrad2831_4526.
  Folate <=> Dihydrofolate. Dihydrofolate + NADP+ <=> Folate + NADPH + H+ (R02236, EC 1.5.1.3). Catalysed by dihydrofolate reductase: Mrad2831_4526.

## Other genes on the map
  Mrad2831_0926: dihydrolipoamide dehydrogenase [K00382; EC 1.8.1.4]
  Mrad2831_0994: dihydrolipoamide dehydrogenase [K00382; EC 1.8.1.4]
  Mrad2831_3724: FAD-dependent pyridine nucleotide-disulphide oxidoreductase [K00382; EC 1.8.1.4]
  Mrad2831_5611: dihydrolipoamide dehydrogenase [K00382; EC 1.8.1.4]

## Modules complete in this genome
  Tetrahydrofolate biosynthesis, GTP => THF (M00126)
  C1-unit interconversion, prokaryotes (M00140)
